Organism: Glycine max
Source: MapMan bin assignment (MapMan store resource 533)

Genes assigned to this bin (3):
- COR2 (cold-regulated protein)
- SRC2 (SOYBEAN GENE REGULATED BY COLD 2)
- LOC100784458 (protein SRC2-like)

MapMan bin: Cytoskeleton organisation > endoplasmic reticulum-cytoskeleton-plasma membrane interface > ER-anchored membrane contact site protein (SRC2)
Identifier: 20.7.2
Parent bin: Cytoskeleton organisation > endoplasmic reticulum-cytoskeleton-plasma membrane interface
